# Vesicle trafficking > Golgi-ER retrograde trafficking > Coat protein I (COPI) coatomer machinery > coat protein complex

Organism: Sorghum bicolor
Source: MapMan bin assignment (PLAZA 5.0)

Vesicle trafficking > Golgi-ER retrograde trafficking > Coat protein I (COPI) coatomer machinery > coat protein complex > subunit alpha (2):
- LOC8063393 (coatomer subunit alpha-3)
- LOC8084335 (coatomer subunit alpha-3)

Vesicle trafficking > Golgi-ER retrograde trafficking > Coat protein I (COPI) coatomer machinery > coat protein complex > subunit beta2 (3):
LOC8065049, LOC110435114, LOC8082944

Vesicle trafficking > Golgi-ER retrograde trafficking > Coat protein I (COPI) coatomer machinery > coat protein complex > subunit epsilon (2):
- LOC8072329 (coatomer subunit epsilon-1)
- LOC8079570 (coatomer subunit epsilon-2)

Vesicle trafficking > Golgi-ER retrograde trafficking > Coat protein I (COPI) coatomer machinery > coat protein complex > cargo adaptor F-subcomplex (8):
Sobic.K020500 LOC8073871 LOC110433135 LOC8056843 LOC8063680 LOC110430029 LOC8054681 LOC8084799

Identifier: 22.2.1.1
Parent bin: Vesicle trafficking > Golgi-ER retrograde trafficking > Coat protein I (COPI) coatomer machinery
Child terms with annotated genes: Vesicle trafficking > Golgi-ER retrograde trafficking > Coat protein I (COPI) coatomer machinery > coat protein complex > subunit alpha (2); Vesicle trafficking > Golgi-ER retrograde trafficking > Coat protein I (COPI) coatomer machinery > coat protein complex > subunit beta2 (3); Vesicle trafficking > Golgi-ER retrograde trafficking > Coat protein I (COPI) coatomer machinery > coat protein complex > subunit epsilon (2); Vesicle trafficking > Golgi-ER retrograde trafficking > Coat protein I (COPI) coatomer machinery > coat protein complex > cargo adaptor F-subcomplex (8)
